Lysine metabolism in Pseudomonas hussainii JCM 19513
Subsystem of EMBL GEMs Pseudomonas hussainii JCM 19513, a genome-scale metabolic model of Pseudomonas hussainii JCM 19513. It holds 16 reactions and 6 genes.
The model file names no subsystems; reactions are grouped by the subsystem or pathway that their identifiers have in BiGG, VMH, KEGG or MetaCyc, so a group may be only a fragment of its pathway.

- L-Lysine + O2 → CO2 + H+ + H2O + 5-Aminopentanamide in the cytosol. Lysine oxygenase (EC 1.13.12.2), no gene assigned.
- H2O + 5-Aminopentanamide → 5-Aminopentanoate + Ammonia in the cytosol. APENTAMAH (EC 3.5.1.30), no gene assigned.
- 2-Oxoglutarate + 5-Aminopentanoate ⇌ L-Glutamate + 5-Oxopentanoate in the cytosol. 5-aminopentanoate:2-oxoglutarate aminotransferase (EC 2.6.1.48), encoded by WP_074864152.1.
- L-Glutamate + 2 Oxoadipate ⇌ 2-Oxoglutarate + L 2 Aminoadipate in the cytosol. 2 aminoadipate transaminase (EC 2.6.1.39), no gene assigned.
- 2-Oxoglutarate + D-Lysine ⇌ D-Glutamate + 6-Amino-2-oxohexanoate in the cytosol. D Lysine2 oxoglutarate aminotransferase, no gene assigned.
- 6-Amino-2-oxohexanoate ⇌ H2O + Delta1-Piperideine-2-carboxylate in the cytosol. PPD2CSPp spontaneous cyclization reaction, no gene assigned.
- H+ + Nicotinamide adenine dinucleotide phosphate - reduced + Delta1-Piperideine-2-carboxylate → Nicotinamide adenine dinucleotide phosphate + L-Pipecolate in the cytosol. L PipecolateNADP 2 oxidoreductase (EC 1.5.1.21), no gene assigned.
- O2 + L-Pipecolate → H+ + Hydrogen peroxide + 2,3,4,5-Tetrahydropyridine-2-carboxylate in the cytosol. L Pipecolateoxygen 1 6 oxidoreductase (EC 1.5.3.7), no gene assigned.
- H+ + H2O + 2,3,4,5-Tetrahydropyridine-2-carboxylate ⇌ L 2 Aminoadipate 6 semialdehyde in the cytosol. AAPSAS (EC 1.2.1.31, 1.4.1.18), no gene assigned.
- H2O + Nicotinamide adenine dinucleotide + L 2 Aminoadipate 6 semialdehyde → 2 H+ + Nicotinamide adenine dinucleotide - reduced + L 2 Aminoadipate in the cytosol. L-aminoadipate-semialdehyde dehydrogenase (NADH) (EC 1.2.1.31), no gene assigned.
- H2O + Nicotinamide adenine dinucleotide + 5-Oxopentanoate → 2 H+ + Nicotinamide adenine dinucleotide - reduced + Glutarate in the cytosol. Glutarate-semialdehyde:NAD+ oxidoreductase (EC 1.2.1.20), encoded by WP_071872570.1 or WP_074864151.1.
- ATP + Coenzyme A + Glutarate → ADP + Phosphate + Glutaryl-CoA in the cytosol. Glutaryl-CoA synthetase (EC 6.2.1.6), no gene assigned.
- Flavin adenine dinucleotide oxidized + H+ + Glutaryl-CoA → Crotonoyl-CoA + CO2 + Flavin adenine dinucleotide reduced in the cytosol. Glutaryl-CoA dehydrogenase (citosol) (EC 1.3.99.7), encoded by WP_074864111.1.
- L-Lysine ⇌ D-Lysine in the cytosol. Lysine racemase (EC 5.1.1.9), no gene assigned.
- H+ + 2 Oxoadipate + Lipoamide → CO2 + S-Glutaryldihydrolipoamide in the cytosol. 2 Oxoadipatelipoamde 2 oxidoreductase decarboxylating and acceptor succinylating (EC 1.2.4.2), encoded by WP_071870340.1.
- Coenzyme A + S-Glutaryldihydrolipoamide → Dihydrolipoamide + Glutaryl-CoA in the cytosol. Glutaryl CoAdihydrolipoamide S succinyltransferase (EC 2.3.1.61), encoded by WP_074866854.1.

Genes: WP_074864152.1, WP_074866854.1, WP_074864111.1, WP_071870340.1, WP_071872570.1, WP_074864151.1